# DNA damage response > homologous recombination repair (HR) > BRCC DNA-damage response complex > component RAD51

Organism: Carica papaya
Source: MapMan bin assignment (PLAZA 5.0)

Genes assigned to this bin (1):
- Cpa.g.sc344.4

Identifier: 14.3.2.4
Parent bin: DNA damage response > homologous recombination repair (HR) > BRCC DNA-damage response complex
